Citric Acid Cycle in Nitrosomonas europaea ATCC 19718
Subsystem of EMBL GEMs Nitrosomonas europaea ATCC 19718, a genome-scale metabolic model of Nitrosomonas europaea ATCC 19718. It holds 11 reactions and 11 genes.
The model file names no subsystems; reactions are grouped by the subsystem or pathway that their identifiers have in BiGG, VMH, KEGG or MetaCyc, so a group may be only a fragment of its pathway.

reaction | equation | compartment | EC | gene rule | PMID
AKGDb: Oxoglutarate dehydrogenase (dihydrolipoamide S-succinyltransferase) | CoA + S Succinyldihydrolipoamide → Succinyl-CoA + Dihydrolipoamide | cytosol | 2.3.1.61 | odhB | -
SUCOAS: Succinyl-CoA synthetase (ADP-forming) | ATP + CoA + Succinate ⇌ ADP + Phosphate + Succinyl-CoA | cytosol | 6.2.1.5 | (sucC and sucD) or (ACW2AQ_RS09285 and sucD) | -
FRD3: Fumarate reductase | 2-Demethylmenaquinol 8 + Fumarate → 2-Demethylmenaquinone 8 + Succinate | cytosol | 1.3.99.1 | - | -
FUM: Fumarase | Fumarate + H2O ⇌ L-Malate | cytosol | 4.2.1.2 | fumC | -
MDH: Malate dehydrogenase | L-Malate + NAD+ ⇌ H+ + NADH + Oxaloacetate | cytosol | 1.1.1.37 | ACW2AQ_RS03930 | -
CS: Citrate synthase | Acetyl-CoA + H2O + Oxaloacetate → Citrate + CoA + H+ | cytosol | 2.3.3.3 | gltA | -
ACONT: Aconitase | Citrate ⇌ Isocitrate | cytosol | 4.2.1.3 | acnA | -
ACONTb: Aconitase (half-reaction B, Isocitrate hydro-lyase) | Cis-Aconitate + H2O ⇌ Isocitrate | cytosol | 4.2.1.3 | acnA | -
ICDHyr: Isocitrate dehydrogenase (NADP) | Isocitrate + NADP+ ⇌ 2-Oxoglutarate + CO2 + NADPH | cytosol | 1.1.1.42 | icd | -
AKGDH: 2-Oxogluterate dehydrogenase | 2-Oxoglutarate + CoA + NAD+ → CO2 + NADH + Succinyl-CoA | cytosol | 2.3.1.61 | (lpdA and ACW2AQ_RS12195 and odhB) or (ACW2AQ_RS12195 and odhB and lpdA) | -
ACONTa: Aconitase (half-reaction A, Citrate hydro-lyase) | Citrate ⇌ Cis-Aconitate + H2O | cytosol | 4.2.1.3 | acnA | -